Organism: Thellungiella parvula
Source: PlantRegMap
Method: promoter motif matches that lie in conserved elements or pass the FunTFBS conservation filter

Targets with a functional binding site (FunTFBS) (12):
Tp1g16900, Tp1g23930, Tp1g39060, Tp1g39070, Tp2g18400, Tp3g15990, Tp3g23150, Tp3g33320, Tp4g19870, Tp5g34140, Tp7g15040, Tp7g16390

Targets with a motif in a conserved element (36):
Tp6g34850, Tp5g31530, Tp6g03810, Tp6g05480, Tp3g14110, Tp7g17210, Tp3g14270, Tp1g19460, Tp4g12280, Tp5g13620, Tp3g12870, Tp7g34440, Tp3g00700, Tp3g19300, Tp4g24530, Tp6g25890, Tp7g35020, Tp5g08670, Tp1g00810, Tp6g28460, Tp3g14210, Tp5g08400, Tp3g27060, Tp6g27330, Tp4g04310,
Tp4g18310, Tp1g12080, Tp4g20170, Tp4g12290, Tp4g27950, Tp3g16160, Tp1g03850, Tp3g18740, Tp1g18380, Tp7g24330, Tp5g07800

Regulon: Tp7g14960 targets
